# Riboflavin metabolism - Janthinobacterium agaricidamnosum
KEGG pathway jag00740
Organism: Janthinobacterium agaricidamnosum (Prokaryotes > Bacteria > Betaproteobacteria > Janthinobacterium)
The steps and any description are KEGG's general ones. This genome's genes are matched to them by orthology.
Class: Metabolism > Metabolism of cofactors and vitamins

Riboflavin biosynthesis, plants and bacteria, GTP => riboflavin/FMN/FAD (module M00125, complete in this genome):
1. GTP => 2,5-Diamino-6-(5-phospho-D-ribosylamino)pyrimidin-4(3H)-one. GTP + 4 H2O <=> Formate + 2,5-Diamino-6-(5-phospho-D-ribosylamino)pyrimidin-4(3H)-one + 2 Orthophosphate (R00425, EC 3.5.4.25). Catalysed by GTP cyclohydrolase II: ribA (GJA_3315); 3,4-dihydroxy 2-butanone 4-phosphate synthase / GTP cyclohydrolase II: ribB (GJA_573).
2. 2,5-Diamino-6-(5-phospho-D-ribosylamino)pyrimidin-4(3H)-one => 5-Amino-6-(5'-phosphoribosylamino)uracil. 2,5-Diamino-6-(5-phospho-D-ribosylamino)pyrimidin-4(3H)-one + H2O <=> 5-Amino-6-(5'-phosphoribosylamino)uracil + Ammonia (R03459, EC 3.5.4.26). Catalysed by diaminohydroxyphosphoribosylaminopyrimidine deaminase / 5-amino-6-(5-phosphoribosylamino)uracil reductase: ribD (GJA_3810).
3. 5-Amino-6-(5'-phosphoribosylamino)uracil => 5-Amino-6-(5'-phospho-D-ribitylamino)uracil. 5-Amino-6-(5'-phospho-D-ribitylamino)uracil + NADP+ <=> 5-Amino-6-(5'-phosphoribosylamino)uracil + NADPH + H+ (R03458, EC 1.1.1.193). Catalysed by diaminohydroxyphosphoribosylaminopyrimidine deaminase / 5-amino-6-(5-phosphoribosylamino)uracil reductase: ribD.
4. 5-Amino-6-(5'-phospho-D-ribitylamino)uracil => 5-Amino-6-(1-D-ribitylamino)uracil. 5-Amino-6-(5'-phospho-D-ribitylamino)uracil + H2O <=> 5-Amino-6-(1-D-ribitylamino)uracil + Orthophosphate (R07280, EC 3.1.3.104). Catalysed by FMN hydrolase / 5-amino-6-(5-phospho-D-ribitylamino)uracil phosphatase: GJA_393.
5. New starting compound: D-Ribulose 5-phosphate => L-3,4-Dihydroxybutan-2-one 4-phosphate. D-Ribulose 5-phosphate <=> L-3,4-Dihydroxybutan-2-one 4-phosphate + Formate (R07281, EC 4.1.99.12). Catalysed by 3,4-dihydroxy 2-butanone 4-phosphate synthase: ribB (GJA_3241); 3,4-dihydroxy 2-butanone 4-phosphate synthase / GTP cyclohydrolase II: ribB.
6. 5-Amino-6-(1-D-ribitylamino)uracil + L-3,4-Dihydroxybutan-2-one 4-phosphate => 6,7-Dimethyl-8-(D-ribityl)lumazine. 5-Amino-6-(1-D-ribitylamino)uracil + L-3,4-Dihydroxybutan-2-one 4-phosphate <=> 6,7-Dimethyl-8-(D-ribityl)lumazine + 2 H2O + Orthophosphate (R04457, EC 2.5.1.78). Catalysed by 6,7-dimethyl-8-ribityllumazine synthase: ribH (GJA_3799).
7. 6,7-Dimethyl-8-(D-ribityl)lumazine => Riboflavin. 2 6,7-Dimethyl-8-(D-ribityl)lumazine <=> Riboflavin + 5-Amino-6-(1-D-ribitylamino)uracil (R00066, EC 2.5.1.9). Catalysed by riboflavin synthase: ribE (GJA_3809).
8. Riboflavin => FMN. ATP + Riboflavin <=> ADP + FMN (R00549, EC 2.7.1.26). Catalysed by riboflavin kinase / FMN adenylyltransferase: ribF (GJA_1180).
9. FMN => FAD. ATP + FMN <=> Diphosphate + FAD (R00161, EC 2.7.7.2). Catalysed by riboflavin kinase / FMN adenylyltransferase: ribF.

Further reactions:
FMN => Riboflavin. FMN + H2O <=> Riboflavin + Orthophosphate (R00548, EC 3.1.3.102). Catalysed by FMN hydrolase / 5-amino-6-(5-phospho-D-ribitylamino)uracil phosphatase: GJA_393.
Dimethylallyl phosphate + Reduced FMN => Prenylated FMNH2. Dimethylallyl phosphate + Reduced FMN <=> Prenylated FMNH2 + Orthophosphate (R11225, EC 2.5.1.129). Catalysed by flavin prenyltransferase: GJA_50.
FMN => Reduced FMN. Reduced FMN + NADP+ <=> FMN + NADPH + H+ (R05706, EC 1.5.1.38). Catalysed by FMN reductase: emoB (GJA_1815), GJA_5301.
Dimethylallyl diphosphate => Dimethylallyl phosphate. Dimethylallyl diphosphate + H2O <=> Dimethylallyl phosphate + Orthophosphate (R12896, EC 3.6.1.-). Catalysed by ADP-ribose diphosphatase: GJA_3331.

Modules complete in this genome:
Riboflavin biosynthesis, plants and bacteria, GTP => riboflavin/FMN/FAD (M00125)
